# Riboflavin metabolism - Alysiella crassa
KEGG pathway acrs00740
Organism: Alysiella crassa (Prokaryotes > Bacteria > Betaproteobacteria > Alysiella)
Genes are placed on KEGG's reference pathway by orthology. The organism may not use every step.
Class: Metabolism > Metabolism of cofactors and vitamins

Riboflavin biosynthesis, plants and bacteria, GTP => riboflavin/FMN/FAD (module M00125, partly present):
Step 1: GTP => 2,5-Diamino-6-(5-phospho-D-ribosylamino)pyrimidin-4(3H)-one. GTP + 4 H2O <=> Formate + 2,5-Diamino-6-(5-phospho-D-ribosylamino)pyrimidin-4(3H)-one + 2 Orthophosphate (R00425, EC 3.5.4.25). Catalysed by 3,4-dihydroxy 2-butanone 4-phosphate synthase / GTP cyclohydrolase II: ribBA (LVJ80_11165).
Step 2: 2,5-Diamino-6-(5-phospho-D-ribosylamino)pyrimidin-4(3H)-one => 5-Amino-6-(5'-phosphoribosylamino)uracil. 2,5-Diamino-6-(5-phospho-D-ribosylamino)pyrimidin-4(3H)-one + H2O <=> 5-Amino-6-(5'-phosphoribosylamino)uracil + Ammonia (R03459, EC 3.5.4.26). Catalysed by diaminohydroxyphosphoribosylaminopyrimidine deaminase / 5-amino-6-(5-phosphoribosylamino)uracil reductase: ribD (LVJ80_11750).
Step 3: 5-Amino-6-(5'-phosphoribosylamino)uracil => 5-Amino-6-(5'-phospho-D-ribitylamino)uracil. 5-Amino-6-(5'-phospho-D-ribitylamino)uracil + NADP+ <=> 5-Amino-6-(5'-phosphoribosylamino)uracil + NADPH + H+ (R03458, EC 1.1.1.193). Catalysed by diaminohydroxyphosphoribosylaminopyrimidine deaminase / 5-amino-6-(5-phosphoribosylamino)uracil reductase: ribD.
Step 4: 5-Amino-6-(5'-phospho-D-ribitylamino)uracil => 5-Amino-6-(1-D-ribitylamino)uracil. Reaction R07280. No gene is listed for this step.
Step 5: New starting compound: D-Ribulose 5-phosphate => L-3,4-Dihydroxybutan-2-one 4-phosphate. D-Ribulose 5-phosphate <=> L-3,4-Dihydroxybutan-2-one 4-phosphate + Formate (R07281, EC 4.1.99.12). Catalysed by 3,4-dihydroxy 2-butanone 4-phosphate synthase / GTP cyclohydrolase II: ribBA.
Step 6: 5-Amino-6-(1-D-ribitylamino)uracil + L-3,4-Dihydroxybutan-2-one 4-phosphate => 6,7-Dimethyl-8-(D-ribityl)lumazine. 5-Amino-6-(1-D-ribitylamino)uracil + L-3,4-Dihydroxybutan-2-one 4-phosphate <=> 6,7-Dimethyl-8-(D-ribityl)lumazine + 2 H2O + Orthophosphate (R04457, EC 2.5.1.78). Catalysed by 6,7-dimethyl-8-ribityllumazine synthase: ribH (LVJ80_14755).
Step 7: 6,7-Dimethyl-8-(D-ribityl)lumazine => Riboflavin. 2 6,7-Dimethyl-8-(D-ribityl)lumazine <=> Riboflavin + 5-Amino-6-(1-D-ribitylamino)uracil (R00066, EC 2.5.1.9). Catalysed by riboflavin synthase: LVJ80_04330.
Step 8: Riboflavin => FMN. ATP + Riboflavin <=> ADP + FMN (R00549, EC 2.7.1.26). Catalysed by riboflavin kinase / FMN adenylyltransferase: ribF (LVJ80_01255).
Step 9: FMN => FAD. ATP + FMN <=> Diphosphate + FAD (R00161, EC 2.7.7.2). Catalysed by riboflavin kinase / FMN adenylyltransferase: ribF.

Further reactions:
- Dimethylallyl phosphate + Reduced FMN => Prenylated FMNH2. Dimethylallyl phosphate + Reduced FMN <=> Prenylated FMNH2 + Orthophosphate (R11225, EC 2.5.1.129). Catalysed by flavin prenyltransferase: LVJ80_08450.
- Dimethylallyl diphosphate => Dimethylallyl phosphate. Dimethylallyl diphosphate + H2O <=> Dimethylallyl phosphate + Orthophosphate (R12896, EC 3.6.1.-). Catalysed by ADP-ribose diphosphatase: LVJ80_00155.
- Prenol => Dimethylallyl phosphate. Prenol + ATP <=> Dimethylallyl phosphate + ADP (R12897, EC 2.7.1.-). Catalysed by hydroxyethylthiazole kinase: thiM (LVJ80_09410).
